Hexose metabolism in Myripristis murdjan

Class: Carbohydrate metabolism. Proteins placed by automatic annotation (unreviewed entries).

Member: aldose 1-epimerase (EC 5.1.3.3). Genes: galm (A0A667ZZQ6)
  alpha-D-glucose = beta-D-glucose [RHEA:10264]
  alpha-D-galactose = beta-D-galactose [RHEA:28675]
Member: hexokinase (EC 2.7.1.1); glucokinase (EC 2.7.1.2). Genes: LOC115371373 (A0A667YJG7), LOC115368431 (A0A668ABE0), hk1 (A0A668AKW8), LOC115356965 (A0A668AKZ4)
  D-glucose + ATP = D-glucose 6-phosphate + ADP + H(+) [RHEA:17825]
  a D-hexose + ATP = a D-hexose 6-phosphate + ADP + H(+) [RHEA:22740]
Member: hexokinase (EC 2.7.1.1); glucokinase (EC 2.7.1.2). Genes: hk2 (A0A668AAL9), LOC115356965 (A0A668AKX9), hk1 (A0A668AXM0)
  D-glucose + ATP = D-glucose 6-phosphate + ADP + H(+) [RHEA:17825]
  a D-hexose + ATP = a D-hexose 6-phosphate + ADP + H(+) [RHEA:22740]
  D-fructose + ATP = D-fructose 6-phosphate + ADP + H(+) [RHEA:16125]
Member: hexokinase (EC 2.7.1.1); glucokinase (EC 2.7.1.2). Genes: gck (A0A667ZGH2)
  D-glucose + ATP = D-glucose 6-phosphate + ADP + H(+) [RHEA:17825]
  a D-hexose + ATP = a D-hexose 6-phosphate + ADP + H(+) [RHEA:22740]
  D-fructose + ATP = D-fructose 6-phosphate + ADP + H(+) [RHEA:16125]
  D-mannose + ATP = D-mannose 6-phosphate + ADP + H(+) [RHEA:11028]
